# External stimuli response > light > UV-A/blue light > phototropin-mediated photoperception

Organism: Chlamydomonas reinhardtii
Source: MapMan bin assignment (PLAZA 5.0)

External stimuli response > light > UV-A/blue light > phototropin-mediated photoperception > phototropin photoreceptor (1):
- CHLRE_03g199000v5 (uncharacterized protein)

Identifier: 26.1.2.2
Parent bin: External stimuli response > light > UV-A/blue light
Child terms with annotated genes: External stimuli response > light > UV-A/blue light > phototropin-mediated photoperception > phototropin photoreceptor (1)
